Organism: Gossypium hirsutum
Source: MapMan bin assignment (PLAZA 5.0)

Genes assigned to this bin (6):
Gohir.D07G205900, Gohir.D11G145500, Gohir.D07G206000, Gohir.A07G199600, Gohir.A11G139300, Gohir.A07G199500

MapMan bin: Cell cycle organisation > DNA replication > initiation > auxiliary factor (CDC45)
Identifier: 13.2.2.1
Parent bin: Cell cycle organisation > DNA replication > initiation
